XMP biosynthesis via salvage pathway in Mesobacillus boroniphilus JCM 21738

Class: Purine metabolism. Proteins placed by automatic annotation (unreviewed entries).

Sub-pathway: XMP from xanthine
Step 1 of 1: xanthine phosphoribosyltransferase (EC 2.4.2.22). Genes: xpt (JCM21738_1153, W4RJH7)
  XMP + diphosphate = xanthine + 5-phospho-alpha-D-ribose 1-diphosphate [RHEA:10800]
